One subsystem of AGORA2 Veillonella ratti ACS 216 V Col6b, a genome-scale metabolic model of Veillonella ratti ACS 216 V Col6b, version 2.01: 4 reactions and 3 genes.

1. Dimethylallyltranstransferase, EC 2.5.1.1
   Dimethylallyl diphosphate + Isopentenyl diphosphate → Geranyl diphosphate + Diphosphate  (cytosol)
   Genes: g.28045.CDS.1881 and unknown gene and g.28045.CDS.1881 and g.28045.CDS.1881

2. Geranyltranstransferase, EC 2.5.1.10
   Geranyl diphosphate + Isopentenyl diphosphate → Farnesyl diphosphate + Diphosphate  (cytosol)
   Genes: (g.28045.CDS.1881 and g.28045.CDS.1881 and g.28045.CDS.1881 and unknown gene) or g.28045.CDS.1881

3. Farnesyltranstransferase, EC 2.5.1.29
   Farnesyl diphosphate + Isopentenyl diphosphate → 2-trans,6-trans,10-trans-geranylgeranyl diphosphate(3-) + Diphosphate  (cytosol)
   Genes: g.28045.CDS.1881 or g.28045.CDS.604

4. Farnesyltranstransferase (Trans, Trans, Cis-Geranylgeranyl Diphosphate-Generating), EC 2.5.1.-
   Farnesyl diphosphate + Isopentenyl diphosphate → Diphosphate + trans,trans,cis-Geranylgeranyl diphosphate  (cytosol)
   Genes: g.28045.CDS.1466

Subsystem: Cholesterol metabolism